One subsystem of EMBL GEMs Polaribacter haliotis RA4 7, a genome-scale metabolic model of Polaribacter haliotis RA4 7: 41 reactions and 24 genes.
The model file names no subsystems; reactions are grouped by the subsystem or pathway that their identifiers have in BiGG, VMH, KEGG or MetaCyc, so a group may be only a fragment of its pathway.

1. Acetyl-CoA C-acyltransferase (decanoyl-CoA) (r), EC 2.3.1.9
   3-Oxododecanoyl-CoA + Coenzyme A => Acetyl-CoA + Decanoyl-CoA (n-C10:0CoA)  (cytosol)
   Genes: WP_088353124.1

2. Acetyl-CoA C-acetyltransferase, EC 2.3.1.9
   2 Acetyl-CoA <=> Acetoacetyl-CoA + Coenzyme A  (cytosol)
   Genes: WP_088353014.1 or WP_088353124.1

3. 3-hydroxyacyl-CoA dehydrogenase (acetoacetyl-CoA), EC 1.1.1.35
   Acetoacetyl-CoA + H+ + Nicotinamide adenine dinucleotide - reduced <=> (S)-3-Hydroxybutanoyl-CoA + Nicotinamide adenine dinucleotide  (cytosol)
   Genes: WP_088353283.1

4. 3-hydroxyacyl-CoA dehydratase (3-hydroxybutanoyl-CoA), EC 4.2.1.55
   (S)-3-Hydroxybutanoyl-CoA <=> Crotonoyl-CoA + H2O  (cytosol)
   Genes: WP_088352809.1

5. Acyl-CoA dehydrogenase (butanoyl-CoA), EC 1.3.99.3
   Butanoyl-CoA + Flavin adenine dinucleotide oxidized <=> Crotonoyl-CoA + Flavin adenine dinucleotide reduced  (cytosol)
   Genes: WP_088354247.1 or WP_088354345.1

6. Acetyl-CoA C-acyltransferase (butanoyl-CoA) (r), EC 2.3.1.9
   Acetyl-CoA + Butanoyl-CoA <=> 3-Oxohexanoyl-CoA + Coenzyme A  (cytosol)
   Genes: WP_088353124.1

7. 3-hydroxyacyl-CoA dehydrogenase (3-oxohexanoyl-CoA), EC 1.1.1.35
   3-Oxohexanoyl-CoA + H+ + Nicotinamide adenine dinucleotide - reduced <=> (S)-3-Hydroxyhexanoyl-CoA + Nicotinamide adenine dinucleotide  (cytosol)
   Genes: WP_088353123.1 or WP_088353283.1

8. 3-hydroxyacyl-CoA dehydratase (3-hydroxyhexanoyl-CoA), EC 4.2.1.74
   (S)-3-Hydroxyhexanoyl-CoA <=> H2O + Trans-Hex-2-enoyl-CoA  (cytosol)
   Genes: WP_088352809.1 or WP_088354604.1

9. Acyl-CoA dehydrogenase (hexanoyl-CoA), EC 1.3.99.3
   Flavin adenine dinucleotide oxidized + Hexanoyl-CoA (n-C6:0CoA) <=> Flavin adenine dinucleotide reduced + Trans-Hex-2-enoyl-CoA  (cytosol)
   Genes: WP_088354247.1 or WP_088354345.1

10. Acetyl-CoA C-acyltransferase (hexanoyl-CoA) (r), EC 2.3.1.9
   Acetyl-CoA + Hexanoyl-CoA (n-C6:0CoA) <=> 3-Oxooctanoyl-CoA + Coenzyme A  (cytosol)
   Genes: WP_088353124.1

11. 3-hydroxyacyl-CoA dehydrogenase (3-oxooctanoyl-CoA), EC 1.1.1.35
   3-Oxooctanoyl-CoA + H+ + Nicotinamide adenine dinucleotide - reduced <=> (S)-3-Hydroxyoctanoyl-CoA + Nicotinamide adenine dinucleotide  (cytosol)
   Genes: WP_088353123.1 or WP_088353283.1

12. 3-hydroxyacyl-CoA dehydratase (3-hydroxyoctanoyl-CoA), EC 4.2.1.74
   (S)-3-Hydroxyoctanoyl-CoA <=> H2O + Trans-Oct-2-enoyl-CoA  (cytosol)
   Genes: WP_088352809.1 or WP_088354604.1

13. Acyl-CoA dehydrogenase (octanoyl-CoA), EC 1.3.99.3
   Flavin adenine dinucleotide oxidized + Octanoyl-CoA (n-C8:0CoA) <=> Flavin adenine dinucleotide reduced + Trans-Oct-2-enoyl-CoA  (cytosol)
   Genes: WP_088354247.1

14. Acetyl-CoA C-acyltransferase (octanoyl-CoA) (r), EC 2.3.1.9
   Acetyl-CoA + Octanoyl-CoA (n-C8:0CoA) <=> 3-Oxodecanoyl-CoA + Coenzyme A  (cytosol)
   Genes: WP_088353124.1

15. 3-hydroxyacyl-CoA dehydrogenase (3-oxodecanoyl-CoA), EC 1.1.1.35
   3-Oxodecanoyl-CoA + H+ + Nicotinamide adenine dinucleotide - reduced <=> (S)-3-Hydroxydecanoyl-CoA + Nicotinamide adenine dinucleotide  (cytosol)
   Genes: WP_088353123.1 or WP_088353283.1

16. 3-hydroxyacyl-CoA dehydratase (3-hydroxydecanoyl-CoA), EC 4.2.1.74
   (S)-3-Hydroxydecanoyl-CoA <=> Trans-Dec-2-enoyl-CoA + H2O  (cytosol)
   Genes: WP_088352809.1 or WP_088354604.1

17. Acyl-CoA dehydrogenase (decanoyl-CoA), EC 1.3.99.3
   Decanoyl-CoA (n-C10:0CoA) + Flavin adenine dinucleotide oxidized <=> Trans-Dec-2-enoyl-CoA + Flavin adenine dinucleotide reduced  (cytosol)
   Genes: WP_088354247.1

18. Acetyl-CoA C-acyltransferase (dodecanoyl-CoA) (r), EC 2.3.1.9
   Acetyl-CoA + Dodecanoyl-CoA (n-C12:0CoA) <=> 3-Oxotetradecanoyl-CoA + Coenzyme A  (cytosol)
   Genes: WP_088353124.1

19. 3-hydroxyacyl-CoA dehydrogenase (3-oxotetradecanoyl-CoA), EC 1.1.1.35
   3-Oxotetradecanoyl-CoA + H+ + Nicotinamide adenine dinucleotide - reduced <=> (S)-3-Hydroxytetradecanoyl-CoA + Nicotinamide adenine dinucleotide  (cytosol)
   Genes: WP_088353123.1 or WP_088353283.1

20. 3-hydroxyacyl-CoA dehydratase (3-hydroxytetradecanoyl-CoA), EC 4.2.1.74
   (S)-3-Hydroxytetradecanoyl-CoA <=> H2O + Trans-Tetradec-2-enoyl-CoA  (cytosol)
   Genes: WP_088352809.1 or WP_088354604.1

21. Acyl-CoA dehydrogenase (tetradecanoyl-CoA), EC 1.3.99.3
   Flavin adenine dinucleotide oxidized + Tetradecanoyl-CoA (n-C14:0CoA) <=> Flavin adenine dinucleotide reduced + Trans-Tetradec-2-enoyl-CoA  (cytosol)
   Genes: WP_088354247.1

22. 3-cis-2-trans-enoyl-CoA isomerase, EC 5.3.3.8
   Tetradecenoyl-CoA (n-C14:1CoA) <=> Trans-Tetradec-2-enoyl-CoA  (cytosol)
   Genes: WP_088352809.1

23. Acetyl-CoA C-acyltransferase (tetradecanoyl-CoA) (r), EC 2.3.1.9
   Acetyl-CoA + Tetradecanoyl-CoA (n-C14:0CoA) <=> 3-Oxohexadecanoyl-CoA + Coenzyme A  (cytosol)
   Genes: WP_088353124.1

24. 3-hydroxyacyl-CoA dehydrogenase (3-oxohexadecanoyl-CoA), EC 1.1.1.35
   3-Oxohexadecanoyl-CoA + H+ + Nicotinamide adenine dinucleotide - reduced <=> (S)-3-Hydroxyhexadecanoyl-CoA + Nicotinamide adenine dinucleotide  (cytosol)
   Genes: WP_088353123.1 or WP_088353283.1

25. 3-hydroxyacyl-CoA dehydratase (3-hydroxyhexadecanoyl-CoA), EC 4.2.1.74
   (S)-3-Hydroxyhexadecanoyl-CoA <=> H2O + Trans-Hexadec-2-enoyl-CoA  (cytosol)
   Genes: WP_088352809.1 or WP_088354604.1

26. Acyl-CoA dehydrogenase (hexadecanoyl-CoA), EC 1.3.99.3
   Flavin adenine dinucleotide oxidized + Palmitoyl-CoA (n-C16:0CoA) <=> Flavin adenine dinucleotide reduced + Trans-Hexadec-2-enoyl-CoA  (cytosol)
   Genes: WP_088354247.1

27. 3-cis-2-trans-enoyl-CoA isomerase, EC 5.3.3.8
   Hexadecenoyl-CoA (n-C16:1CoA) <=> Trans-Hexadec-2-enoyl-CoA  (cytosol)
   Genes: WP_088352809.1

28. Acetyl-CoA carboxylase, EC 6.4.1.2
   Acetyl-CoA + ATP + Bicarbonate => ADP + H+ + Malonyl-CoA + Phosphate  (cytosol)
   Genes: WP_088354887.1 and WP_088354912.1 and WP_088354913.1 and WP_088355266.1

29. Malonyl-CoA-ACP transacylase, EC 2.3.1.86
   Acyl carrier protein + Malonyl-CoA <=> Coenzyme A + Malonyl-[acyl-carrier protein]  (cytosol)
   Genes: WP_088354035.1 or (WP_004569249.1 and WP_088354035.1)

30. Beta-ketoacyl-ACP synthase, EC 2.3.1.86
   Acetyl-ACP + H+ + Malonyl-[acyl-carrier protein] => Acyl carrier protein + Acetoacetyl-ACP + CO2  (cytosol)
   Genes: WP_088352432.1 or WP_088352435.1 or WP_088352592.1 or WP_088354911.1 or (WP_088352592.1 and WP_088353230.1)

31. Acetyl-CoA ACP transacylase, EC 2.3.1.86
   Acyl carrier protein + Acetyl-CoA <=> Acetyl-ACP + Coenzyme A  (cytosol)
   Genes: WP_088352432.1 or WP_088352435.1 or WP_088352592.1 or WP_088353230.1 or WP_088354396.1 or WP_088354911.1 or (WP_004569249.1 and WP_088354396.1)

32. Beta-ketoacyl-ACP synthase (2), EC 2.3.1.180
   Acetyl-CoA + H+ + Malonyl-[acyl-carrier protein] => Acetoacetyl-ACP + CO2 + Coenzyme A  (cytosol)
   Genes: WP_088352435.1 or WP_088352592.1 or WP_088354396.1 or WP_088354911.1 or (WP_088352592.1 and WP_088353230.1)

33. 3-hydroxy-myristoyl-ACP synthesis
   Dodecanoyl-ACP (n-C12:0ACP) + 2 H+ + Malonyl-[acyl-carrier protein] + Nicotinamide adenine dinucleotide phosphate - reduced => (R)-3-Hydroxytetradecanoyl-[acyl-carrier protein] + Acyl carrier protein + CO2 + Nicotinamide adenine dinucleotide phosphate  (cytosol)
   Genes: (WP_088352392.1 and WP_088352592.1) or (WP_088352592.1 and WP_088353230.1 and WP_088353279.1) or (WP_088352592.1 and WP_088353230.1 and WP_088353399.1) or (WP_088352592.1 and WP_088353230.1 and WP_088355226.1)

34. Malonyl-ACP decarboxylase, EC 4.1.1.87
   H+ + Malonyl-[acyl-carrier protein] => Acetyl-ACP + CO2  (cytosol)
   Genes: WP_088352432.1 or WP_088352435.1 or WP_088352592.1 or WP_088354911.1

35. Acyl-CoA dehydrogenase (dodecanoyl-CoA), EC 1.3.99.3
   Dodecanoyl-CoA (n-C12:0CoA) + Flavin adenine dinucleotide oxidized => Trans-Dodec-2-enoyl-CoA + Flavin adenine dinucleotide reduced  (cytosol)
   Genes: WP_088354247.1

36. 3-hydroxyacyl-CoA dehydratase (3-hydroxydodecanoyl-CoA), EC 4.2.1.74
   (S)-3-Hydroxydodecanoyl-CoA <=> Trans-Dodec-2-enoyl-CoA + H2O  (cytosol)
   Genes: WP_088352809.1

37. Acyl-CoA dehydrogenase (octadecanoyl-CoA)
   Flavin adenine dinucleotide oxidized + Stearoyl-CoA (n-C18:0CoA) <=> Flavin adenine dinucleotide reduced + Trans-Octadec-2-enoyl-CoA  (cytosol)
   Genes: WP_088354247.1

38. 3-cis-2-trans-enoyl-CoA isomerase, EC 5.3.3.8
   Octadecenoyl-CoA (n-C18:1CoA) <=> Trans-Octadec-2-enoyl-CoA  (cytosol)
   Genes: WP_088352809.1

39. 3-hydroxyacyl-CoA dehydratase (3-hydroxyoctadecanoyl-CoA), EC 4.2.1.134
   (S)-3-Hydroxyoctadecanoyl-CoA <=> H2O + Trans-Octadec-2-enoyl-CoA  (cytosol)
   Genes: WP_088352809.1

40. 3-hydroxyacyl-CoA dehydrogenase (3-oxododecanoyl-CoA), EC 1.1.1.35
   3-Oxododecanoyl-CoA + H+ + Nicotinamide adenine dinucleotide - reduced <=> (S)-3-Hydroxydodecanoyl-CoA + Nicotinamide adenine dinucleotide  (cytosol)
   Genes: WP_088353123.1 or WP_088353283.1

41. 3-hydroxyacyl-CoA dehydrogenase (3-oxooctadecanoyl-CoA), peroxisomal, EC 1.1.1.35
   3-Oxooctadecanoyl-CoA + H+ + Nicotinamide adenine dinucleotide - reduced <=> (S)-3-Hydroxyoctadecanoyl-CoA + Nicotinamide adenine dinucleotide  (cytosol)
   Genes: WP_088353283.1

Genes: WP_088353014.1, WP_088353124.1, WP_088354887.1, WP_088354912.1, WP_088354913.1, WP_088355266.1, WP_088354247.1, WP_088354345.1, WP_088352432.1, WP_088352435.1, WP_088352592.1, WP_088353230.1, WP_088354396.1, WP_088354911.1, WP_004569249.1, WP_088352809.1, WP_088354604.1, WP_088353283.1, WP_088353123.1, WP_088352392.1, WP_088353279.1, WP_088353399.1, WP_088355226.1, WP_088354035.1

Subsystem: Membrane Lipid Metabolism